NAD biosynthesis in Leptotrichia buccalis C-1013-b DSM 1135

Genome GCF_000023905.1 (Fusobacteriota); 4 of 9 orthologous groups present.

- PncB, Nicotinate phosphoribosyltransferase (COG1488; EC 6.3.4.21): LEBU_RS06860 (WP_015769615.1, 476 aa), LEBU_RS08805 (WP_015769990.1, 398 aa)
- NadE, NAD+ synthase (COG0171; EC 6.3.1.5): LEBU_RS08800 (WP_015769989.1, 245 aa)
- NadR, Nicotinamide mononucleotide adenylyltransferase (COG1056; EC 2.7.7.1): LEBU_RS08810 (WP_015769991.1, 178 aa), LEBU_RS09205 (WP_015770062.1, 358 aa), LEBU_RS09595 (WP_015770137.1, 370 aa)
- NadR3, Ribosylnicotinamide kinase (COG3172; EC 2.7.1.22): LEBU_RS09205 (WP_015770062.1, 358 aa), LEBU_RS09595 (WP_015770137.1, 370 aa)
Not found in this genome: NadB (COG0029), NadA (COG0379), NadC (COG0157), NadD (COG1057), PncC (COG1546)
